# Lysine biosynthesis - Gaoshiqia hydrogeniformans
KEGG pathway ghy00300
Organism: Gaoshiqia hydrogeniformans (Prokaryotes > Bacteria > Bacteroidota > Gaoshiqia)
Derived from the reference map by orthology, which does not show that the pathway is active here.
Only part of this genome's gene assignments is listed here.
Class: Metabolism > Amino acid metabolism

Reactions
L-Aspartate => 4-Phospho-L-aspartate. ATP + L-Aspartate <=> ADP + 4-Phospho-L-aspartate (R00480, EC 2.7.2.4). Catalysed by bifunctional aspartokinase / homoserine dehydrogenase 1: thrA (ACOIT5_17895).
LL-2,6-Diaminoheptanedioate <=> meso-2,6-Diaminoheptanedioate (R02735, EC 5.1.1.7). Catalysed by diaminopimelate epimerase: dapF (ACOIT5_04810).
meso-2,6-Diaminoheptanedioate => L-Lysine. meso-2,6-Diaminoheptanedioate <=> L-Lysine + CO2 (R00451, EC 4.1.1.20). Catalysed by diaminopimelate decarboxylase: ACOIT5_04815.
L-Homoserine <=> L-Aspartate 4-semialdehyde. L-Homoserine + NAD+ <=> L-Aspartate 4-semialdehyde + NADH + H+ (R01773, EC 1.1.1.3). Catalysed by bifunctional aspartokinase / homoserine dehydrogenase 1: thrA.
L-Homoserine <=> L-Aspartate 4-semialdehyde. L-Homoserine + NADP+ <=> L-Aspartate 4-semialdehyde + NADPH + H+ (R01775, EC 1.1.1.3). Catalysed by bifunctional aspartokinase / homoserine dehydrogenase 1: thrA.

Modules complete in this genome
Lysine biosynthesis, DAP aminotransferase pathway, aspartate => lysine (M00527)
